# One carbon pool by folate - Nocardiopsis changdeensis
KEGG pathway ncg00670
Organism: Nocardiopsis changdeensis (Prokaryotes > Bacteria > Actinomycetota > Nocardiopsis)
Projected from a reference pathway through KEGG orthologs, so not all of it need apply to this organism.
Only part of this genome's gene assignments is listed here.
Class: Metabolism > Metabolism of cofactors and vitamins

[Methionine degradation (module M00035, complete in this genome)]
(1) L-Methionine => S-Adenosyl-L-methionine. Orthophosphate + Diphosphate + S-Adenosyl-L-methionine <=> ATP + L-Methionine + H2O (R00177, EC 2.5.1.6). Catalysed by S-adenosylmethionine synthetase: metK (KGD84_09725).
(2) S-Adenosyl-L-methionine => S-Adenosyl-L-homocysteine. S-Adenosyl-L-methionine + DNA cytosine <=> S-Adenosyl-L-homocysteine + 5-Methylcytosine in DNA (R04858, EC 2.1.1.37). Catalysed by DNA (cytosine-5)-methyltransferase 1: KGD84_17585, dcm (KGD84_22430), KGD84_29900.
(3) S-Adenosyl-L-homocysteine => L-Homocysteine. S-Adenosyl-L-homocysteine + H2O <=> Adenosine + L-Homocysteine (R00192, EC 3.13.2.1). Catalysed by adenosylhomocysteinase: KGD84_05710, KGD84_05715.
(4) L-Serine + L-Homocysteine => L-Cystathionine. L-Serine + L-Homocysteine <=> L-Cystathionine + H2O (R01290, EC 4.2.1.22). Catalysed by cystathionine beta-synthase: KGD84_27335.

[C1-unit interconversion, prokaryotes (module M00140, partly present)]
(1) Tetrahydrofolate <=> 5,10-Methylenetetrahydrofolate. 5,10-Methylenetetrahydrofolate + Glycine + H2O <=> Tetrahydrofolate + L-Serine (R00945, EC 2.1.2.1). Catalysed by glycine hydroxymethyltransferase: KGD84_25320.
(2) 5,10-Methylenetetrahydrofolate <=> 5,10-Methenyltetrahydrofolate. 5,10-Methylenetetrahydrofolate + NADP+ <=> 5,10-Methenyltetrahydrofolate + NADPH (R01220, EC 1.5.1.5). Catalysed by methylenetetrahydrofolate dehydrogenase (NADP+) / methenyltetrahydrofolate cyclohydrolase: KGD84_04735.
(3) 5,10-Methenyltetrahydrofolate <=> 10-Formyltetrahydrofolate. 5,10-Methenyltetrahydrofolate + H2O <=> 10-Formyltetrahydrofolate + H+ (R01655, EC 3.5.4.9). Catalysed by methylenetetrahydrofolate dehydrogenase (NADP+) / methenyltetrahydrofolate cyclohydrolase: KGD84_04735.
(4) 10-Formyltetrahydrofolate <=> Tetrahydrofolate. Reaction R00943.

[Further reactions]
Betaine aldehyde => Betaine. Betaine aldehyde + NAD+ + H2O <=> Betaine + NADH + 2 H+ (R02565, EC 1.2.1.8). Catalysed by betaine-aldehyde dehydrogenase: KGD84_01340, KGD84_27770.
Betaine aldehyde => Betaine. Betaine aldehyde + NADP+ + H2O <=> Betaine + NADPH + 2 H+ (R02566, EC 1.2.1.8). Catalysed by betaine-aldehyde dehydrogenase: KGD84_01340, KGD84_27770.
5-Methyltetrahydrofolate <=> Tetrahydrofolate. 5-Methyltetrahydrofolate + L-Homocysteine <=> Tetrahydrofolate + L-Methionine (R00946, EC 2.1.1.13). Catalysed by 5-methyltetrahydrofolate--homocysteine methyltransferase: metH (KGD84_20425).
Tetrahydrofolate <=> 5,10-Methylenetetrahydrofolate. [Protein]-S8-aminomethyldihydrolipoyllysine + Tetrahydrofolate <=> Dihydrolipoylprotein + 5,10-Methylenetetrahydrofolate + Ammonia (R04125, EC 2.1.2.10). Catalysed by glycine cleavage system T protein (aminomethyltransferase): gcvT (KGD84_25310).
5,10-Methylenetetrahydrofolate <=> Dihydrofolate. dUMP + 5,10-Methylenetetrahydrofolate <=> Dihydrofolate + dTMP (R02101, EC 2.1.1.45). Catalysed by thymidylate synthase: KGD84_19100.
5,10-Methylenetetrahydrofolate <=> Tetrahydrofolate. 5,10-Methylenetetrahydrofolate + dUMP + NADPH + H+ <=> Tetrahydrofolate + dTMP + NADP+ (R06613, EC 2.1.1.148). Catalysed by thymidylate synthase (FAD): thyX (KGD84_21170).
5,10-Methylenetetrahydrofolate => 5-Methyltetrahydrofolate. 5-Methyltetrahydrofolate + NAD+ <=> 5,10-Methylenetetrahydrofolate + NADH + H+ (R07168, EC 1.5.1.54). Catalysed by methylenetetrahydrofolate reductase (NADH): metF (KGD84_09650).
5,10-Methenyltetrahydrofolate => Folinic acid. Folinic acid <=> 5,10-Methenyltetrahydrofolate + H2O (R02300, EC 2.1.2.10). Catalysed by glycine cleavage system T protein (aminomethyltransferase): gcvT.
Folinic acid => 5,10-Methenyltetrahydrofolate. ATP + Folinic acid + H+ <=> ADP + Orthophosphate + 5,10-Methenyltetrahydrofolate (R02301, EC 6.3.3.2). Catalysed by 5-formyltetrahydrofolate cyclo-ligase: KGD84_04195, KGD84_07475.
5,10-Methenyltetrahydrofolate => Tetrahydrofolate. 5'-Phosphoribosylglycinamide + 5,10-Methenyltetrahydrofolate + H2O <=> 5'-Phosphoribosyl-N-formylglycinamide + Tetrahydrofolate (R04326, EC 2.1.2.2). Catalysed by phosphoribosylglycinamide formyltransferase 1: KGD84_04725.
10-Formyltetrahydrofolate => Tetrahydrofolate. 10-Formyltetrahydrofolate + H2O <=> Formate + Tetrahydrofolate (R00944, EC 3.5.1.10). Catalysed by formyltetrahydrofolate deformylase: purU (KGD84_25380).
10-Formyltetrahydrofolate <=> Tetrahydrofolate. 10-Formyltetrahydrofolate + 5'-Phosphoribosylglycinamide <=> Tetrahydrofolate + 5'-Phosphoribosyl-N-formylglycinamide (R04325, EC 2.1.2.2). Catalysed by phosphoribosylglycinamide formyltransferase 1: KGD84_04725.
10-Formyltetrahydrofolate <=> Tetrahydrofolate. 10-Formyltetrahydrofolate + 1-(5'-Phosphoribosyl)-5-amino-4-imidazolecarboxamide <=> Tetrahydrofolate + 1-(5'-Phosphoribosyl)-5-formamido-4-imidazolecarboxamide (R04560, EC 2.1.2.3). Catalysed by phosphoribosylaminoimidazolecarboxamide formyltransferase / IMP cyclohydrolase: purH (KGD84_04730).
L-Homocysteine => L-Methionine. S-Methyl-L-methionine + L-Homocysteine <=> 2 L-Methionine (R11063, EC 2.1.1.10). Catalysed by homocysteine S-methyltransferase: mmuM (KGD84_23020).

[Other genes on the map]
gcvP (KGD84_21085): aminomethyl-transferring glycine dehydrogenase [K00281; EC 1.4.4.2]
lpdA (KGD84_01135): dihydrolipoyl dehydrogenase [K00382; EC 1.8.1.4]
lpdA (KGD84_09345): dihydrolipoyl dehydrogenase [K00382; EC 1.8.1.4]
gcvH (KGD84_25315): glycine cleavage system protein GcvH [K02437]

[Modules complete in this genome]
Methionine degradation (M00035)
Glycine cleavage system (M00621)
